Organism: Mycolicibacterium chubuense. Proteins placed by automatic annotation (unreviewed entries).

Sub-pathway: NH(3) and pyruvate from L-alanine
Step 1 of 1: alanine dehydrogenase (EC 1.4.1.1). Genes: ald_1 (MCHUDSM44219_00622, A0A0J6WQQ9)
  L-alanine + NAD(+) + H2O = pyruvate + NH4(+) + NADH + H(+) [RHEA:18405]

Pathway: L-alanine degradation via dehydrogenase pathway (amino-acid degradation) in Mycolicibacterium chubuense.
